Glyoxylate and dicarboxylate metabolism in Microvirga vignae BR3299
Subsystem of EMBL GEMs Microvirga vignae BR3299, a genome-scale metabolic model of Microvirga vignae BR3299. It holds 4 reactions and 7 genes.
The model file names no subsystems; reactions are grouped by the subsystem or pathway that their identifiers have in BiGG, VMH, KEGG or MetaCyc, so a group may be only a fragment of its pathway.

reaction | equation | compartment | EC | gene rule | PMID
GLYCTO1: Glycolate oxidase | Glycolate + O2 -> Glyoxylate + Hydrogen peroxide | cytosol | 1.1.3.15 | WP_047190645.1 and WP_047190646.1 and WP_047190709.1 | -
GLXO1: Glyoxylate oxidase | Glyoxylate + H2O + Nicotinamide adenine dinucleotide -> 2 H+ + Nicotinamide adenine dinucleotide - reduced + Oxalate | cytosol | - | WP_047190411.1 or WP_047190764.1 | -
GLXO3r: Glyoxylate dehydrogenase | Glyoxylate + H2O + O2 -> H+ + Hydrogen peroxide + Oxalate | cytosol | 1.2.3.5 | WP_047191653.1 | -
GLYO1: Glycine oxidase | Glycine + H2O + O2 -> Glyoxylate + Hydrogen peroxide + Ammonium | cytosol | 1.4.3.19, 1.4.3.3 | WP_047188986.1 | -